A KEGG organism pathway
Organism: Allomuricauda ruestringensis (Prokaryotes > Bacteria > Bacteroidota > Flagellimonas)
Genes are placed on KEGG's reference pathway by orthology. The organism may not use every step.

[Interactions and regulation (reference wiring, genes placed by orthology)]
  Key: -> activation, -| inhibition, => induced expression, =| repressed expression, --- binding, -+- dissociation, ..> indirect effect, -/- lost interaction, ... state change.
  Murru_0311 [MMAB] -> Cob(II)alamin (binding/association)
  Cobamide coenzyme -> Murru_0248 [MUT]/Murru_0249 [MUT]
  Cobamide coenzyme --- Murru_0322 [MMAA]
  Murru_0322 [MMAA] --- Murru_0248 [MUT]/Murru_0249 [MUT]

[Genes]
  Murru_0311: ATP/cobalamin adenosyltransferase [K00798; EC 2.5.1.17]
  Murru_0322: LAO/AO transport system ATPase [K07588; EC 3.6.5.-]
  Murru_0248: Methylmalonyl-CoA mutase [K01847; EC 5.4.99.2]
  Murru_0249: methylmalonyl-CoA mutase, large subunit [K01847; EC 5.4.99.2]
  Murru_1966: Methionine synthase [K00548; EC 2.1.1.13]
  Murru_1967: methionine synthase [K00548; EC 2.1.1.13]

The pathway described above: Cobalamin transport and metabolism - Allomuricauda ruestringensis
KEGG pathway mrs04980
Class: Organismal Systems > Digestive system
